Organism: Allium sativum
Source: MapMan bin assignment (PLAZA 5.0)

Genes assigned to this bin (2):
- Asa8G01793
- Asa6G00161

MapMan bin: Protein biosynthesis > ribosome biogenesis > rRNA biosynthesis > post-transcriptional rRNA modification > methylation > rRNA guanosine methyltransferase (RID2/Bud23/WBSCR22)
Identifier: 17.1.1.2.1.4
Parent bin: Protein biosynthesis > ribosome biogenesis > rRNA biosynthesis > post-transcriptional rRNA modification > methylation
